Organism: Hankyongella ginsenosidimutans W1-2-3, genome GCF_005144965.1 (Alphaproteobacteria); 4 of 8 orthologous groups of one pathway present.

- Rpe, Ribulose-5-phosphate 3-epimerase (COG0036; EC 5.1.3.1): E6W36_RS12735 (WP_222872831.1, 234 aa)
- RpiB, Ribose 5-phosphate isomerase B (COG0698; EC 5.3.1.6): E6W36_RS14070 (WP_222872992.1, 147 aa)
- TktA, Transketolase (COG0021; EC 2.2.1.1): E6W36_RS05590 (WP_222873997.1, 647 aa)
- TalB, Transaldolase (COG0176; EC 2.2.1.2): E6W36_RS08085 (WP_222874308.1, 217 aa)
Not found in this genome: Zwf (COG0364), Pgl (COG0363), Gnd (COG0362), RpiA (COG0120)

Pathway or system: Pentose phosphate pathway.
